Acetyl-CoA biosynthesis in Vreelandella andesensis

Class: Metabolic intermediate biosynthesis. Proteins placed by automatic annotation (unreviewed entries).

Sub-pathway: acetyl-CoA from acetate
Step 1 of 2: acetate kinase (EC 2.7.2.1). Genes: ackA (ELY33_15905, A0A3S0YD64), ackA (ELY33_03190, A0A433KUL9)
  acetate + ATP = acetyl phosphate + ADP [RHEA:11352]
Step 2 of 2: phosphate acetyltransferase (EC 2.3.1.8). Genes: ELY33_03185 (A0A3S0Y606)
  acetyl-CoA + phosphate = acetyl phosphate + CoA [RHEA:19521]
